MapMan bin: Vesicle trafficking > post-Golgi trafficking > target membrane fusion > membrane fusion complexes > Qc-type SNARE components > SYP5-group component
Species: Oryza sativa Kitaake
Database: MapMan bin assignment (PLAZA 5.0)
Identifier: 22.3.5.1.4.1
Parent bin: Vesicle trafficking > post-Golgi trafficking > target membrane fusion > membrane fusion complexes > Qc-type SNARE components

Genes assigned to this bin (3):
- OsKitaake02g015300
- OsKitaake03g018700
- OsKitaake08g098800
